L-valine degradation in Paraburkholderia steynii

Class: Amino-acid degradation. Proteins placed by automatic annotation (unreviewed entries).

Member: 3-hydroxyisobutyrate dehydrogenase (EC 1.1.1.31). Genes: BZM27_47445 (A0A4R0X0P9), SAMN04487926_104387 (A0A7Z7B3P2)
  3-hydroxy-2-methylpropanoate + NAD(+) = 2-methyl-3-oxopropanoate + NADH + H(+) [RHEA:17681]
